Organism: Zoysia japonica ssp. nagirizaki
Source: MapMan bin assignment (PLAZA 5.0)

Phosphatidylinositol kinase component (1):
Zjn_sc00001.1.g02180.1.sm.mkhc

MapMan bin: Multi-process regulation > TOR (Target Of Rapamycin) signalling > TORC complex
Identifier: 27.10.1
Parent bin: Multi-process regulation > TOR (Target Of Rapamycin) signalling
Child terms with annotated genes: Multi-process regulation > TOR (Target Of Rapamycin) signalling > TORC complex > phosphatidylinositol kinase component TOR (1)
